Parvimonas micra JM503A
=======================

Carbohydrate-active enzymes of this genome, by CAZy family (locus or protein name [GenBank protein]).
Taxonomy ID: 33033
Lineage: cellular organisms; Bacteria; Bacillati; Bacillota; Tissierellia; Tissierellales; Peptoniphilaceae; Parvimonas
Glycoside Hydrolases (GH) in 3 proteins; GlycosylTransferases (GT) in 12 proteins; Carbohydrate Esterases (CE) in 1 proteins

GH23
  WFJ11_03145 (CoaE) [WXL14173.1]
  WFJ11_03640 [WXL14269.1]
GH73
  WFJ11_01865 [WXL13927.1]
GT2
  WFJ11_04275 [WXL12999.1]
  WFJ11_01590 [WXL13876.1]
GT4
  WFJ11_02760 [WXL14100.1]
  WFJ11_04255 [WXL12995.1]
GT28
  WFJ11_01360 [WXL13838.1]
  WFJ11_05220 (MurG) [WXL13167.1]
GT51
  WFJ11_05465 [WXL13215.1]
GT119
  WFJ11_05225 [WXL13168.1]
  WFJ11_04355 (RodA) [WXL13014.1]
  WFJ11_06490 [WXL13393.1]
GT121
  WFJ11_04525 [WXL13046.1]
GT134
  WFJ11_04250 [WXL12994.1]
CE4
  WFJ11_02885 [WXL14123.1]